# Selenocompound metabolism - Rickettsia sp. MEAM1 (Bemisia tabaci)
KEGG pathway ric00450
Organism: Rickettsia sp. MEAM1 (Bemisia tabaci) (Prokaryotes > Bacteria > Alphaproteobacteria > Rickettsia)
Projected from a reference pathway through KEGG orthologs, so not all of it need apply to this organism.
Only part of this genome's gene assignments is listed here.
Class: Metabolism > Metabolism of other amino acids

Reactions:
* L-Selenomethionine => Selenomethionyl-tRNA(Met). ATP + L-Selenomethionine + tRNA(Met) <=> AMP + Diphosphate + Selenomethionyl-tRNA(Met) (R04773, EC 6.1.1.10). Catalysed by methionyl-tRNA synthetase: BA173_04640.
* Selenite => Hydrogen selenide. Hydrogen selenide + 3 NADP+ + 3 H2O <=> Selenite + 3 NADPH + 5 H+ (R03596, EC 1.8.1.9). Catalysed by thioredoxin reductase (NADPH): BA173_01850, BA173_06925.
* Methylselenic acid => Methaneselenol. 2 NADPH + 2 H+ + Methylselenic acid <=> 2 NADP+ + 2 H2O + Methaneselenol (R09372, EC 1.8.1.9). Catalysed by thioredoxin reductase (NADPH): BA173_01850, BA173_06925.
